L-threonine degradation via propanoate pathway in Schaedlerella arabinosiphila

Class: Amino-acid degradation. Proteins placed by automatic annotation (unreviewed entries).

Sub-pathway: propanoate from L-threonine
Step 1 of 4: threonine ammonia-lyase (EC 4.3.1.19). Genes: EBB54_12030 (N2A8C0)
  L-threonine = 2-oxobutanoate + NH4(+) [RHEA:22108]
